Pathway: Purine metabolism - Candidatus Profftia lariciata
KEGG pathway plar00230
Organism: Candidatus Profftia lariciata (Prokaryotes > Bacteria > Enterobacteria > Profftia)
Genes are placed on KEGG's reference pathway by orthology. The organism may not use every step.
Class: Metabolism > Nucleotide metabolism

## Guanine ribonucleotide biosynthesis, IMP => GDP,GTP (module M00050, complete in this genome)
Step 1: IMP => Xanthosine 5'-phosphate. IMP + NAD+ + H2O <=> Xanthosine 5'-phosphate + NADH + H+ (R01130, EC 1.1.1.205). Catalysed by IMP dehydrogenase: guaB (GII40_00076).
Step 2: Xanthosine 5'-phosphate => GMP. ATP + Xanthosine 5'-phosphate + Ammonia <=> AMP + Diphosphate + GMP (R01230, EC 6.3.5.2). Catalysed by GMP synthase (glutamine-hydrolysing): guaA (GII40_00075). Alternatively: ATP + Xanthosine 5'-phosphate + L-Glutamine + H2O <=> AMP + Diphosphate + GMP + L-Glutamate (R01231, EC 6.3.5.2). Catalysed by GMP synthase (glutamine-hydrolysing): guaA.
Step 3: GMP <=> GDP. ATP + GMP <=> ADP + GDP (R00332, EC 2.7.4.8). Catalysed by guanylate kinase: gmk (GII40_00131).
Step 4: GDP <=> GTP. ATP + GDP <=> ADP + GTP (R00330, EC 2.7.4.6). Catalysed by nucleoside-diphosphate kinase: ndk (GII40_00577).

## Adenine ribonucleotide biosynthesis, IMP => ADP,ATP (module M00049, complete in this genome)
Step 1: IMP => N6-(1,2-Dicarboxyethyl)-AMP. GTP + IMP + L-Aspartate <=> GDP + Orthophosphate + N6-(1,2-Dicarboxyethyl)-AMP (R01135, EC 6.3.4.4). Catalysed by adenylosuccinate synthase: purA (GII40_00590).
Step 2: N6-(1,2-Dicarboxyethyl)-AMP => AMP. N6-(1,2-Dicarboxyethyl)-AMP <=> Fumarate + AMP (R01083, EC 4.3.2.2). Catalysed by adenylosuccinate lyase: purB (GII40_00371).
Step 3: AMP <=> ADP. ATP + AMP <=> 2 ADP (R00127, EC 2.7.4.3). Catalysed by adenylate kinase: adk (GII40_00280).
Step 4: ADP <=> ATP. ATP + NDP <=> ADP + Nucleoside triphosphate (R00331, EC 2.7.4.6). Catalysed by nucleoside-diphosphate kinase: ndk.

## Deoxyribonucleotide biosynthesis, ADP/GDP/CDP/UDP => dATP/dGTP/dCTP/dUTP (module M00053, complete in this genome)
Step 1: ADP => dADP. dADP + Thioredoxin disulfide + H2O <=> Thioredoxin + ADP (R02017, EC 1.17.4.1). Catalysed by ribonucleoside-diphosphate reductase alpha chain: nrdA (GII40_00129); ribonucleoside-diphosphate reductase beta chain: nrdB (GII40_00128).
Step 2: dADP <=> dATP. ATP + dADP <=> ADP + dATP (R01137, EC 2.7.4.6). Catalysed by nucleoside-diphosphate kinase: ndk.
Step 3: New starting compound: GDP => dGDP. dGDP + Thioredoxin disulfide + H2O <=> GDP + Thioredoxin (R02019, EC 1.17.4.1). Catalysed by ribonucleoside-diphosphate reductase alpha chain: nrdA; ribonucleoside-diphosphate reductase beta chain: nrdB.
Step 4: dGDP <=> dGTP. ATP + dGDP <=> ADP + dGTP (R01857, EC 2.7.4.6). Catalysed by nucleoside-diphosphate kinase: ndk.
Step 5: New starting compound: CDP => dCDP. dCDP + Thioredoxin disulfide + H2O <=> Thioredoxin + CDP (R02024, EC 1.17.4.1). Catalysed by ribonucleoside-diphosphate reductase alpha chain: nrdA; ribonucleoside-diphosphate reductase beta chain: nrdB.
Step 6: dCDP => dCTP. ATP + dCDP <=> ADP + dCTP (R02326, EC 2.7.4.6). Catalysed by nucleoside-diphosphate kinase: ndk.
Step 7: New starting compound: UDP => dUDP. dUDP + Thioredoxin disulfide + H2O <=> Thioredoxin + UDP (R02018, EC 1.17.4.1). Catalysed by ribonucleoside-diphosphate reductase alpha chain: nrdA; ribonucleoside-diphosphate reductase beta chain: nrdB.
Step 8: dUDP => dUTP. ATP + dUDP <=> ADP + dUTP (R02331, EC 2.7.4.6). Catalysed by nucleoside-diphosphate kinase: ndk.

## Further reactions
1-(5'-Phosphoribosyl)-5-amino-4-(N-succinocarboxamide)-imidazole <=> 1-(5'-Phosphoribosyl)-5-amino-4-imidazolecarboxamide. 1-(5'-Phosphoribosyl)-5-amino-4-(N-succinocarboxamide)-imidazole <=> Fumarate + 1-(5'-Phosphoribosyl)-5-amino-4-imidazolecarboxamide (R04559, EC 4.3.2.2). Catalysed by adenylosuccinate lyase: purB.
Inosine <=> Hypoxanthine. Inosine + Orthophosphate <=> Hypoxanthine + alpha-D-Ribose 1-phosphate (R01863, EC 2.4.2.1). Catalysed by purine-nucleoside phosphorylase: deoD (GII40_00415).
Guanosine <=> Guanine. Guanosine + Orthophosphate <=> Guanine + alpha-D-Ribose 1-phosphate (R02147, EC 2.4.2.1). Catalysed by purine-nucleoside phosphorylase: deoD.
D-Ribose 5-phosphate => 5-Phospho-alpha-D-ribose 1-diphosphate. ATP + D-Ribose 5-phosphate <=> AMP + 5-Phospho-alpha-D-ribose 1-diphosphate (R01049, EC 2.7.6.1). Catalysed by ribose-phosphate pyrophosphokinase: prs (GII40_00591).
Hypoxanthine => IMP. IMP + Diphosphate <=> Hypoxanthine + 5-Phospho-alpha-D-ribose 1-diphosphate (R01132, EC 2.4.2.8). Catalysed by hypoxanthine phosphoribosyltransferase: hpt (GII40_00007).
Adenine <=> Deoxyadenosine. Deoxyadenosine + Orthophosphate <=> Adenine + 2-Deoxy-D-ribose 1-phosphate (R02557, EC 2.4.2.1). Catalysed by purine-nucleoside phosphorylase: deoD.
dAMP <=> dADP. ATP + dAMP <=> ADP + dADP (R01547, EC 2.7.4.3). Catalysed by adenylate kinase: adk.
Deoxyinosine <=> Hypoxanthine. Deoxyinosine + Orthophosphate <=> Hypoxanthine + 2-Deoxy-D-ribose 1-phosphate (R02748, EC 2.4.2.1). Catalysed by purine-nucleoside phosphorylase: deoD.
Adenosine <=> Adenine. Adenosine + Orthophosphate <=> Adenine + alpha-D-Ribose 1-phosphate (R01561, EC 2.4.2.1). Catalysed by purine-nucleoside phosphorylase: deoD.
Xanthine => Xanthosine 5'-phosphate. Xanthosine 5'-phosphate + Diphosphate <=> Xanthine + 5-Phospho-alpha-D-ribose 1-diphosphate (R02142, EC 2.4.2.8). Catalysed by hypoxanthine phosphoribosyltransferase: hpt.
Xanthosine <=> Xanthine. Xanthosine + Orthophosphate <=> Xanthine + alpha-D-Ribose 1-phosphate (R02297, EC 2.4.2.1). Catalysed by purine-nucleoside phosphorylase: deoD.
P1,P4-Bis(5'-adenosyl)tetraphosphate => ADP. P1,P4-Bis(5'-adenosyl)tetraphosphate + H2O <=> 2 ADP (R00125, EC 3.6.1.41). Catalysed by bis(5'-nucleosyl)-tetraphosphatase (symmetrical): apaH (GII40_00135).
Guanine => GMP. GMP + Diphosphate <=> Guanine + 5-Phospho-alpha-D-ribose 1-diphosphate (R01229, EC 2.4.2.8). Catalysed by hypoxanthine phosphoribosyltransferase: hpt.
dGTP => dGMP. dGTP + H2O <=> dGMP + Diphosphate (R01855, EC 3.6.1.-). Catalysed by XTP/dITP diphosphohydrolase: rdgB (GII40_00318).
dGMP <=> dGDP. ATP + dGMP <=> ADP + dGDP (R02090, EC 2.7.4.8). Catalysed by guanylate kinase: gmk.
N6-Succino-2-amino-2'-deoxyadenylate => dZMP. N6-Succino-2-amino-2'-deoxyadenylate <=> dZMP + Fumarate (R12851, EC 4.3.2.2). Catalysed by adenylosuccinate lyase: purB.
dZMP => dZDP. dZMP + ATP <=> dZDP + ADP (R12852, EC 2.7.4.8). Catalysed by guanylate kinase: gmk.
dZDP => dZTP. dZDP + ATP <=> dZTP + ADP (R12853, EC 2.7.4.6). Catalysed by nucleoside-diphosphate kinase: ndk.
Deoxyguanosine <=> Guanine. Deoxyguanosine + Orthophosphate <=> Guanine + 2-Deoxy-D-ribose 1-phosphate (R01969, EC 2.4.2.1). Catalysed by purine-nucleoside phosphorylase: deoD.
Guanosine 3'-diphosphate 5'-triphosphate <=> Guanosine 3',5'-bis(diphosphate). Guanosine 3'-diphosphate 5'-triphosphate + H2O <=> Guanosine 3',5'-bis(diphosphate) + Orthophosphate (R03409, EC 3.6.1.11, 3.6.1.40). Catalysed by exopolyphosphatase / guanosine-5'-triphosphate,3'-diphosphate pyrophosphatase: ppx (GII40_00486).
IDP <=> ITP. ATP + IDP <=> ADP + ITP (R00722, EC 2.7.4.6). Catalysed by nucleoside-diphosphate kinase: ndk.
ITP => IMP. ITP + H2O <=> IMP + Diphosphate (R00720, EC 3.6.1.66). Catalysed by XTP/dITP diphosphohydrolase: rdgB.
alpha-D-Ribose 1-phosphate <=> D-Ribose 5-phosphate (R01057, EC 5.4.2.2, 5.4.2.7). Catalysed by phosphoglucomutase: pgm (GII40_00452); phosphopentomutase: deoB (GII40_00416).
XTP => Xanthosine 5'-phosphate. XTP + H2O <=> Xanthosine 5'-phosphate + Diphosphate (R02720, EC 3.6.1.66). Catalysed by XTP/dITP diphosphohydrolase: rdgB.
dIDP <=> dITP. ATP + dIDP <=> ADP + dITP (R03530, EC 2.7.4.6). Catalysed by nucleoside-diphosphate kinase: ndk.
dITP => 2'-Deoxyinosine 5'-phosphate. dITP + H2O <=> 2'-Deoxyinosine 5'-phosphate + Diphosphate (R03531, EC 3.6.1.66). Catalysed by XTP/dITP diphosphohydrolase: rdgB.

## Modules complete in this genome
Adenine ribonucleotide biosynthesis, IMP => ADP,ATP (M00049)
Guanine ribonucleotide biosynthesis, IMP => GDP,GTP (M00050)
Deoxyribonucleotide biosynthesis, ADP/GDP/CDP/UDP => dATP/dGTP/dCTP/dUTP (M00053)
PRPP biosynthesis, ribose-5P => PRPP (M00005)
